Tetrahydrofolate biosynthesis in Sphingomonas gellani

Class: Cofactor biosynthesis. Proteins placed by automatic annotation (unreviewed entries).

Sub-pathway: 7,8-dihydrofolate from 2-amino-4-hydroxy-6-hydroxymethyl-7,8-dihydropteridine diphosphate and 4-aminobenzoate
Step 1 of 2: dihydropteroate synthase (EC 2.5.1.15). Genes: SAMN05192583_1968 (A0A1H8DN20)
  (7,8-dihydropterin-6-yl)methyl diphosphate + 4-aminobenzoate = 7,8-dihydropteroate + diphosphate [RHEA:19949]

Sub-pathway: 5,6,7,8-tetrahydrofolate from 7,8-dihydrofolate
Step 1 of 1: dihydrofolate reductase (EC 1.5.1.3). Genes: SAMN05192583_3586 (A0A1H8JGK5)
  (6S)-5,6,7,8-tetrahydrofolate + NADP(+) = 7,8-dihydrofolate + NADPH + H(+) [RHEA:15009]

Not placed at a step:
Other members. Genes: SAMN05192583_0936 (A0A1H8AIV1)
